(S)-3-hydroxy-3-methylglutaryl-CoA degradation in Aspergillus avenaceus

Class: Metabolic intermediate metabolism. Proteins placed by automatic annotation (unreviewed entries).

Sub-pathway: acetoacetate from (S)-3-hydroxy-3-methylglutaryl-CoA
Step 1 of 1: hydroxymethylglutaryl-CoA lyase (EC 4.1.3.4). Genes: BDV25DRAFT_131535 (A0A5N6TP00), BDV25DRAFT_3698 (A0A5N6TSR2)
  (3S)-3-hydroxy-3-methylglutaryl-CoA = acetoacetate + acetyl-CoA [RHEA:24404]
